Terpenoid backbone biosynthesis - Poseidonibacter lekithochrous
KEGG pathway alk00900
Organism: Poseidonibacter lekithochrous (Prokaryotes > Bacteria > Campylobacterota > Poseidonibacter)
Projected from a reference pathway through KEGG orthologs, so not all of it need apply to this organism.
Class: Metabolism > Metabolism of terpenoids and polyketides

[C5 isoprenoid biosynthesis, non-mevalonate pathway (module M00096, partly present)]
Step 1: D-Glyceraldehyde 3-phosphate + Pyruvate <=> 1-Deoxy-D-xylulose 5-phosphate. Pyruvate + D-Glyceraldehyde 3-phosphate <=> 1-Deoxy-D-xylulose 5-phosphate + CO2 (R05636, EC 2.2.1.7). Catalysed by 1-deoxy-D-xylulose-5-phosphate synthase: dxs (ALEK_0329).
Step 2: 1-Deoxy-D-xylulose 5-phosphate => 2-C-Methyl-D-erythritol 4-phosphate. 2-C-Methyl-D-erythritol 4-phosphate + NADP+ <=> 1-Deoxy-D-xylulose 5-phosphate + NADPH + H+ (R05688, EC 1.1.1.267). Catalysed by 1-deoxy-D-xylulose-5-phosphate reductoisomerase: dxr (ALEK_0278).
Step 3: 2-C-Methyl-D-erythritol 4-phosphate => 4-(Cytidine 5'-diphospho)-2-C-methyl-D-erythritol. 2-C-Methyl-D-erythritol 4-phosphate + CTP <=> 4-(Cytidine 5'-diphospho)-2-C-methyl-D-erythritol + Diphosphate (R05633, EC 2.7.7.60). Catalysed by 2-C-methyl-D-erythritol 4-phosphate cytidylyltransferase / 2-C-methyl-D-erythritol 2,4-cyclodiphosphate synthase: ispDF (ALEK_0159).
Step 4: 4-(Cytidine 5'-diphospho)-2-C-methyl-D-erythritol => 2-Phospho-4-(cytidine 5'-diphospho)-2-C-methyl-D-erythritol. 4-(Cytidine 5'-diphospho)-2-C-methyl-D-erythritol + ATP <=> 2-Phospho-4-(cytidine 5'-diphospho)-2-C-methyl-D-erythritol + ADP (R05634, EC 2.7.1.148). Catalysed by 4-diphosphocytidyl-2-C-methyl-D-erythritol kinase: ispE (ALEK_0410).
Step 5: 2-Phospho-4-(cytidine 5'-diphospho)-2-C-methyl-D-erythritol => 2-C-Methyl-D-erythritol 2,4-cyclodiphosphate. 2-Phospho-4-(cytidine 5'-diphospho)-2-C-methyl-D-erythritol <=> 2-C-Methyl-D-erythritol 2,4-cyclodiphosphate + CMP (R05637, EC 4.6.1.12). Catalysed by 2-C-methyl-D-erythritol 4-phosphate cytidylyltransferase / 2-C-methyl-D-erythritol 2,4-cyclodiphosphate synthase: ispDF.
Step 6: 2-C-Methyl-D-erythritol 2,4-cyclodiphosphate => 1-Hydroxy-2-methyl-2-butenyl 4-diphosphate. 2-C-Methyl-D-erythritol 2,4-cyclodiphosphate + 2 Reduced ferredoxin <=> 1-Hydroxy-2-methyl-2-butenyl 4-diphosphate + H2O + 2 Oxidized ferredoxin (R08689, EC 1.17.7.1). Catalysed by (E)-4-hydroxy-3-methylbut-2-enyl-diphosphate synthase: ispG (ALEK_0963). Alternatively: 1-Hydroxy-2-methyl-2-butenyl 4-diphosphate + H2O + Oxidized flavodoxin <=> 2-C-Methyl-D-erythritol 2,4-cyclodiphosphate + Reduced flavodoxin (R10859, EC 1.17.7.3). Catalysed by (E)-4-hydroxy-3-methylbut-2-enyl-diphosphate synthase: ispG.
Step 7: 1-Hydroxy-2-methyl-2-butenyl 4-diphosphate => Isopentenyl diphosphate. 1-Hydroxy-2-methyl-2-butenyl 4-diphosphate + 2 Reduced ferredoxin + 2 H+ <=> Isopentenyl diphosphate + 2 Oxidized ferredoxin + H2O (R05884, EC 1.17.7.4). Catalysed by 4-hydroxy-3-methylbut-2-en-1-yl diphosphate reductase: ispH (ALEK_0441).
Step 8: Isopentenyl diphosphate <=> Dimethylallyl diphosphate. Reaction R01123. No gene is listed for this step.

[C10-C20 isoprenoid biosynthesis, bacteria (module M00364, partly present)]
Step 1: Dimethylallyl diphosphate + Isopentenyl diphosphate => Geranyl diphosphate. Dimethylallyl diphosphate + Isopentenyl diphosphate <=> Diphosphate + Geranyl diphosphate (R01658, EC 2.5.1.1). Catalysed by geranylgeranyl diphosphate synthase, type II: ispA (ALEK_0700).
Step 2: Geranyl diphosphate + Isopentenyl diphosphate => trans,trans-Farnesyl diphosphate. Geranyl diphosphate + Isopentenyl diphosphate <=> Diphosphate + trans,trans-Farnesyl diphosphate (R02003, EC 2.5.1.10). Catalysed by geranylgeranyl diphosphate synthase, type II: ispA.
Step 3: trans,trans-Farnesyl diphosphate + Isopentenyl diphosphate => Geranylgeranyl diphosphate. trans,trans-Farnesyl diphosphate + Isopentenyl diphosphate <=> Diphosphate + Geranylgeranyl diphosphate (R02061, EC 2.5.1.29). Catalysed by geranylgeranyl diphosphate synthase, type II: ispA.

[Further reactions]
- Acetyl-CoA <=> Acetoacetyl-CoA. 2 Acetyl-CoA <=> CoA + Acetoacetyl-CoA (R00238, EC 2.3.1.16, 2.3.1.9). Catalysed by acetyl-CoA C-acetyltransferase: ALEK_0073, fadI (ALEK_1464).
- trans-Anhydromevalonate 5-phosphate => Isopentenyl phosphate. trans-Anhydromevalonate 5-phosphate <=> Isopentenyl phosphate + CO2 (R12895, EC 4.1.1.126). Catalysed by flavin prenyltransferase: ubiX (ALEK_2180).
- 1-Hydroxy-2-methyl-2-butenyl 4-diphosphate => Dimethylallyl diphosphate. Dimethylallyl diphosphate + 2 Oxidized ferredoxin + H2O <=> 1-Hydroxy-2-methyl-2-butenyl 4-diphosphate + 2 Reduced ferredoxin + 2 H+ (R08210, EC 1.17.7.4). Catalysed by 4-hydroxy-3-methylbut-2-en-1-yl diphosphate reductase: ispH.
- trans,trans-Farnesyl diphosphate => di-trans,poly-cis-Undecaprenyl diphosphate. trans,trans-Farnesyl diphosphate + 8 Isopentenyl diphosphate <=> di-trans,poly-cis-Undecaprenyl diphosphate + 8 Diphosphate (R06447, EC 2.5.1.31). Catalysed by undecaprenyl diphosphate synthase: ispU (ALEK_3253).
- trans,trans-Farnesyl diphosphate => all-trans-Octaprenyl diphosphate. trans,trans-Farnesyl diphosphate + 5 Isopentenyl diphosphate <=> all-trans-Octaprenyl diphosphate + 5 Diphosphate (R09248, EC 2.5.1.90). Catalysed by octaprenyl-diphosphate synthase: ispB (ALEK_0631).
